Organism: Oryza sativa Kitaake
Source: MapMan bin assignment (PLAZA 5.0)

Genes assigned to this bin (2):
- OsKitaake02g221300
- OsKitaake03g074300

MapMan bin: Phytohormone action > gibberellin > perception and signal transduction > substrate adaptor of SCF ubiquitin ligase (SLY)
Identifier: 11.6.2.3
Parent bin: Phytohormone action > gibberellin > perception and signal transduction
